16bestgem Ectocarpus crouaniorum 2c MALE: 2-oxoglutarate decarboxylation to succinyl-CoA
Organism: Ectocarpus crouaniorum
3 reactions and 8 genes.

reaction | equation | compartment | EC | gene rule | PMID
2OXOGLUTDECARB-RXN: oxoglutarate dehydrogenase (succinyl-transferring) | 2-oxoglutarate + a [2-oxoglutarate dehydrogenase E2 protein] N6-lipoyl-L-lysine + H+ → a [2-oxoglutarate dehydrogenase E2 protein] N6-S-succinyldihydrolipoyl-L-lysine + CO2 | cytosol | - | (E_crouaniorum_2c_M_contig15_3277_1) or (E_crouaniorum_2c_M_contig2_5427_1) or (E_crouaniorum_2c_M_contig5_14109_1) or (E_crouaniorum_2c_M_contig4_12142_1) | -
RXN0-1147: dihydrolipoamide S-succinyltransferase | CoA + a [2-oxoglutarate dehydrogenase E2 protein] N6-S-succinyldihydrolipoyl-L-lysine → succinyl-CoA + a [2-oxoglutarate dehydrogenase E2 protein] N6-dihydrolipoyl-L-lysine | cytosol | - | (E_crouaniorum_2c_M_contig16_3345_1) or (E_crouaniorum_2c_M_contig4_12142_1) | -
RXN-7716 | a [2-oxoglutarate dehydrogenase E2 protein] N6-dihydrolipoyl-L-lysine + NAD+ → a [2-oxoglutarate dehydrogenase E2 protein] N6-lipoyl-L-lysine + NADH + H+ | cytosol | - | (E_crouaniorum_2c_M_contig13_2595_1) or (E_crouaniorum_2c_M_contig2_5427_1) or (E_crouaniorum_2c_M_contig1_187_1) or (E_crouaniorum_2c_M_contig13_2368_1) | -